Iron-sulfur cluster biosynthesis in Phycomyces blakesleeanus NRRL 1555(-)

Class: Cofactor biosynthesis. Proteins placed by automatic annotation (unreviewed entries).

Other members. Genes: PHYBLDRAFT_177093 (A0A163E6G3), PHYBLDRAFT_176517 (A0A167R0A8)
